Protein modification > phosphorylation > protein aspartate phosphatase superfamily > FCP phosphatase families > subcluster E phosphatase
Amborella trichopoda, MapMan bin assignment (PLAZA 5.0)

Identifier: 18.4.26.1.3
Parent bin: Protein modification > phosphorylation > protein aspartate phosphatase superfamily > FCP phosphatase families

Genes assigned to this bin (1):
- ATR0681G312
